Clusters of the STRING functional association network
Organism: Sulfolobus acidocaldarius DSM 639
Each line gives the genes, then the name.

trxR, SACI_RS00140, SACI_RS00485, SACI_RS00490, dph2, dph5 -> Peptidyl-histidine modification, and Histone methyltransferase activity
rnp4, SACI_RS02795, SACI_RS02880, SACI_RS02910, rnp2, SACI_RS02925, SACI_RS02930 -> Ribonuclease P complex, and RNA binding
cdc6-3, SACI_RS00070, nurA, rad50, mre11, herA, SACI_RS00245, SACI_RS00250, nnrD, SACI_RS00340, SACI_RS00610, udg, polIV, xpf, radA, cdc6-1, fen, lig, pcnB, pcnA, mcm, cdc6-2, rfcL, rfcS, rnhB, SACI_RS04660, priS, pcn2, top1, nth, dpo1, priL, rnhA, SACI_RS08395 -> DNA replication, and DNA repair
cdc6-3, SACI_RS00070, SACI_RS00340, SACI_RS00610, udg, polIV, xpf, radA, cdc6-1, fen, lig, pcnB, pcnA, mcm, cdc6-2, rfcL, rfcS, rnhB, SACI_RS04660, priS, pcn2, top1, nth, dpo1, priL, rnhA, SACI_RS08395 -> DNA replication, and Base excision repair
cdc6-3, SACI_RS00340, polIV, xpf, radA, cdc6-1, fen, lig, pcnB, pcnA, mcm, cdc6-2, rfcL, rfcS, SACI_RS04660, priS, pcn2, top1, dpo1, priL -> DNA replication, and Helix-hairpin-helix domain
polIV, xpf, radA, fen, lig, pcnB, pcnA, rfcL, rfcS, SACI_RS04660, pcn2, top1, dpo1 -> DNA replication, and Helix-hairpin-helix domain
fen, lig, pcnB, pcnA, rfcL, rfcS, pcn2 -> DNA replication
SACI_RS00340, cdc6-1, mcm, cdc6-2, priS, priL -> CDC6, C terminal, and Replisome
SACI_RS00070, SACI_RS00610, udg, nth, SACI_RS08395 -> Base excision repair
nurA, rad50, mre11, herA, SACI_RS00245 -> Double-strand break repair, and NurA domain
SACI_RS03990, spt4, SACI_RS04005, SACI_RS04075, kae1, Saci_0855, SACI_RS07835, SACI_RS08595 -> Mixed, incl. EKC/KEOPS complex, and Coenzyme A biosynthesis
czcD, SACI_RS02145, cmk, adk, ndk, dcd, pyrG, tmk, SACI_RS05300, nrd, SACI_RS07980, tmk-2, SACI_RS09760, SACI_RS10575, SACI_RS10695, SACI_RS10735, thyX, SACI_RS11360 -> Deoxyribonucleotide biosynthetic process, and Nucleobase-containing compound kinase activity
SACI_RS02145, cmk, adk, tmk, SACI_RS05300, nrd, tmk-2, SACI_RS09760, SACI_RS10575, SACI_RS10695, SACI_RS10735 -> Deoxyribonucleotide biosynthetic process, and Adenylate kinase activity
tmk, nrd, tmk-2, SACI_RS09760, SACI_RS10735 -> dTDP metabolic process, and Ribonucleoside-diphosphate reductase complex
SACI_RS02145, cmk, adk, SACI_RS05300, SACI_RS10575 -> Adenylate kinase activity, and Ribonucleotide reductase, small chain
SACI_RS02020, guaAA, upp, SACI_RS04070, pyrH -> GMP biosynthesis, and De novo CTP biosynthetic process
SACI_RS01470, SACI_RS04785, SACI_RS04795, SACI_RS04800, SACI_RS09170 -> Mixed, incl. Transcription regulator PadR, N-terminal, and Glycosyl transferases group 1
SACI_RS11510, SACI_RS00145, SACI_RS00175, dtdA, SACI_RS00310, SACI_RS00315, SACI_RS00320, SACI_RS00325, coaBC, SACI_RS02585, SACI_RS02590, SACI_RS02605, SACI_RS03095, SACI_RS03110, hflX, SACI_RS03120, SACI_RS03130, SACI_RS03135, tes, purP, SACI_RS03370, SACI_RS03380, SACI_RS03385, SACI_RS03435, SACI_RS03485, SACI_RS03490, SACI_RS03495, SACI_RS03675, SACI_RS03830, SACI_RS03895, rgy, SACI_RS04025, SACI_RS04530, SACI_RS04535, SACI_RS06140, SACI_RS06145, thpR, cca, SACI_RS06160, taw1, ribK, SACI_RS06370, SACI_RS06380, SACI_RS06390, SACI_RS06395, SACI_RS06400, SACI_RS06415, SACI_RS06740, SACI_RS06745, SACI_RS07635, SACI_RS07645, taw3, SACI_RS07745 -> Mixed, incl. ncRNA processing, and Coenzyme A biosynthetic process
SACI_RS11510, SACI_RS00145, SACI_RS00310, SACI_RS00315, SACI_RS00320, SACI_RS00325, coaBC, SACI_RS03095, SACI_RS03110, hflX, SACI_RS03120, SACI_RS03130, SACI_RS03135, tes, purP, SACI_RS03370, SACI_RS03380, SACI_RS03385, SACI_RS03435, SACI_RS03485, SACI_RS03490, SACI_RS03495, SACI_RS03675, SACI_RS03830, SACI_RS03895, SACI_RS04530, SACI_RS04535, SACI_RS06140, SACI_RS06145, thpR, cca, SACI_RS06160, ribK, SACI_RS06370, SACI_RS06380, SACI_RS06390, SACI_RS06740, SACI_RS06745, SACI_RS07745 -> Mixed, incl. Coenzyme A biosynthetic process, and ncRNA processing
SACI_RS11510, SACI_RS00145, SACI_RS00310, SACI_RS00315, SACI_RS00320, SACI_RS00325, coaBC, SACI_RS03095, SACI_RS03110, hflX, SACI_RS03120, SACI_RS03130, SACI_RS03135, SACI_RS03435, SACI_RS03485, SACI_RS03490, SACI_RS03495, SACI_RS03675, SACI_RS03830, SACI_RS03895, SACI_RS04530, SACI_RS04535, SACI_RS06140, SACI_RS06145, thpR, cca, SACI_RS06160, ribK, SACI_RS06370, SACI_RS06380, SACI_RS06390, SACI_RS06740, SACI_RS06745, SACI_RS07745 -> Mixed, incl. Coenzyme A biosynthetic process, and ncRNA processing
SACI_RS11510, SACI_RS00145, coaBC, SACI_RS03095, SACI_RS03110, hflX, SACI_RS03120, SACI_RS03130, SACI_RS03135, SACI_RS03435, SACI_RS03485, SACI_RS03490, SACI_RS03495, SACI_RS03675, SACI_RS03830, SACI_RS04530, SACI_RS04535, SACI_RS06140, SACI_RS06145, thpR, cca, SACI_RS06160, SACI_RS06740, SACI_RS06745 -> Mixed, incl. Coenzyme A biosynthetic process, and ncRNA processing
coaBC, SACI_RS03095, SACI_RS03110, hflX, SACI_RS03120, SACI_RS03130, SACI_RS03135, SACI_RS03485, SACI_RS03490, SACI_RS03495, SACI_RS04530, SACI_RS04535, SACI_RS06140, SACI_RS06145, thpR, cca, SACI_RS06160, SACI_RS06740, SACI_RS06745 -> Mixed, incl. Coenzyme A biosynthetic process, and RNA modification
coaBC, SACI_RS03485, SACI_RS03490, SACI_RS03495, SACI_RS04530, SACI_RS04535, SACI_RS06140, SACI_RS06145, thpR, cca, SACI_RS06160 -> Mixed, incl. Coenzyme A biosynthetic process, and RNA binding
SACI_RS06140, SACI_RS06145, thpR, cca, SACI_RS06160 -> Mixed, incl. RNA binding, and RNA ligase activity
SACI_RS03095, SACI_RS03110, hflX, SACI_RS03120, SACI_RS03130, SACI_RS03135 -> Mixed, incl. PAC2 family, and Uncharacterised domain CHP00451
SACI_RS11510, SACI_RS00145, SACI_RS03435, SACI_RS03675, SACI_RS03830 -> Mixed, incl. DNA-templated transcription, termination, and Ribonucleoprotein complex assembly
SACI_RS03895, ribK, SACI_RS06370, SACI_RS06380, SACI_RS06390, SACI_RS07745 -> Mixed, incl. Riboflavin metabolism, and DEAD/H associated
tes, purP, SACI_RS03370, SACI_RS03380, SACI_RS03385 -> IMP biosynthesis enzyme PurP, and Glucose inhibited division protein A
SACI_RS02585, SACI_RS02590, SACI_RS02605, rgy, SACI_RS04025, taw1, SACI_RS06395, SACI_RS06400, SACI_RS06415, SACI_RS07635, SACI_RS07645, taw3 -> Mostly uncharacterized, incl. Vacuole, and Isochorismatase-like
taw1, SACI_RS06395, SACI_RS06400, SACI_RS06415, SACI_RS07635, SACI_RS07645, taw3 -> Mixed, incl. L-serine biosynthetic process, and Phosphate transport system protein PhoU
SACI_RS02585, SACI_RS02590, SACI_RS02605, rgy, SACI_RS04025 -> Mixed, incl. Vacuole, and Isochorismatase-like
SACI_RS06060, SACI_RS07085, SACI_RS07090, SACI_RS07095, SACI_RS07100, SACI_RS07105 -> Mixed, incl. Thioredoxin, and Methyltransferase domain
sac7d, SACI_RS02690, SACI_RS06240, creN7, SACI_RS06255, SACI_RS06260, top6A, top6B, dys, rtcB, SACI_RS06295, SACI_RS06300 -> Mixed, incl. Topoisomerase, and Methylation
marC, SACI_RS07585, SACI_RS07590, pyrD, pyrC, SACI_RS07605, pyrI, pyrB, pyrE, pyrF, pyrA, carB -> De novo UMP biosynthetic process, and Secretion
SACI_RS06255, SACI_RS06260, top6A, top6B, dys -> Topoisomerase, and tRNA pseudouridine synthesis
pyrD, pyrC, SACI_RS07605, pyrE, pyrF, pyrA, carB -> De novo UMP biosynthetic process
SACI_RS04270, SACI_RS04275, SACI_RS04280, carS, SACI_RS04290, SACI_RS04295 -> Mixed, incl. Cytidylyltransferase activity, and Nucleobase-containing compound kinase activity
amrB, SACI_RS00750, SACI_RS03780, pdo, SACI_RS03790, SACI_RS03795, SACI_RS03800, rqcH, SACI_RS03815, amrS -> Mixed, incl. AAA ATPase domain, and Thioredoxin domain
SACI_RS03780, pdo, SACI_RS03795, SACI_RS03800, SACI_RS03815 -> Mixed, incl. Thioredoxin domain, and Plasma membrane
priX, SACI_RS01850, SACI_RS04035, SACI_RS04040, SACI_RS04045, SACI_RS04050 -> Mixed, incl. Methyltransferase complex, and Ribbon-helix-helix protein, copG family
